Organism: Janibacter limosus. Proteins placed by automatic annotation (unreviewed entries).

Member: thymidylate synthase (EC 2.1.1.45). Genes: thyA (EXU32_04365, A0A4P6MXM1)
  dUMP + (6R)-5,10-methylene-5,6,7,8-tetrahydrofolate = 7,8-dihydrofolate + dTMP [RHEA:12104]

Pathway: dTTP biosynthesis (pyrimidine metabolism) in Janibacter limosus.
